Organism: Oryza sativa Kitaake
Source: MapMan bin assignment (PLAZA 5.0)

Genes assigned to this bin (1):
- OsKitaake02g197900

MapMan bin: Solute transport > primary active transport > VHP PPase family > proton-translocating pyrophosphatase (VHP2)
Identifier: 24.1.4.2
Parent bin: Solute transport > primary active transport > VHP PPase family
